Organism: Mus musculus
Source: Rat Genome Database disease ontology annotations
Evidence codes: ISO sequence orthology

Genes annotated directly (1):
- Abcc6 (ATP-binding cassette, sub-family C member 6): ISO from ClinVar PMID:10835642

Disease: angioid streaks
Small breaks in the elastin-filled tissue of the retina.
Identifier: DOID:13401
Synonyms: Angioid Streak
Parent terms: is a retinal disease
